MapMan bin: Amino acid metabolism > serine group amino acid biosynthesis
Species: Chenopodium quinoa
Database: MapMan bin assignment (MapMan store resource 546)
Identifier: 4.4
Parent bin: Amino acid metabolism
Child terms with annotated genes: Amino acid metabolism > serine group amino acid biosynthesis > non-photorespiratory serine (8); Amino acid metabolism > serine group amino acid biosynthesis > cysteine (6); Amino acid metabolism > serine group amino acid biosynthesis > glycine (4)

Amino acid metabolism > serine group amino acid biosynthesis > non-photorespiratory serine (8):
aur62029452-ra aur62039103-ra aur62031797-ra aur62008533-ra aur62021560-ra aur62010286-ra aur62033038-ra aur62008530-ra

Amino acid metabolism > serine group amino acid biosynthesis > cysteine (6):
- aur62029926-ra
- aur62033777-ra
- aur62040649-ra
- aur62000966-ra
- aur62017066-ra
- aur62002409-ra

Amino acid metabolism > serine group amino acid biosynthesis > glycine (4):
- aur62014257-ra
- aur62018555-ra
- aur62020864-ra
- aur62038479-ra
